# RNA processing > RNA homeostasis > NMD Nonsense-Mediated Decay > co-effector protein (UPF3)

Organism: Lotus japonicus
Source: MapMan bin assignment (MapMan store resource 543)

Genes assigned to this bin (1):
- lotjagi3g1v0336800

Identifier: 16.4.6.5
Parent bin: RNA processing > RNA homeostasis > NMD Nonsense-Mediated Decay
